Acetoin degradation in Nocardia stercoris

Class: Ketone degradation. Proteins placed by automatic annotation (unreviewed entries).

Other members. Genes: EBN03_23435 (A0A3M2L0D3)
